EMBL GEMs Pseudoruegeria aquimaris CECT 7680: Central Metabolism
Organism: Pseudoruegeria aquimaris CECT 7680
5 reactions and 9 genes.
The model file names no subsystems; reactions are grouped by the subsystem or pathway that their identifiers have in BiGG, VMH, KEGG or MetaCyc, so a group may be only a fragment of its pathway.

reaction | equation | compartment | EC | gene rule | PMID
Glycerol-3-phosphate dehydrogenase (FAD) | Flavin adenine dinucleotide oxidized + Glycerol 3-phosphate → Dihydroxyacetone phosphate + Flavin adenine dinucleotide reduced | cytosol | 1.1.99.5 | WP_085869275.1 | -
Gamma-hydroxybutyrate dehydrogenase (NADPH) | H+ + Nicotinamide adenine dinucleotide phosphate - reduced + Succinic semialdehyde ⇌ Gamma-hydroxybutyrate + Nicotinamide adenine dinucleotide phosphate | cytosol | 1.1.1.-, 1.1.1. | WP_085869445.1 | -
Inositol 2-dehydrogenase | Myo-Inositol + Nicotinamide adenine dinucleotide → H+ + Nicotinamide adenine dinucleotide - reduced + 2-Inosose | cytosol | 1.1.1.18 | WP_085867028.1 or WP_085867528.1 or WP_085868100.1 | -
3-oxoacid CoA-transferase (Succinyl-CoA: acetoacetate) | Acetoacetate + Succinyl-CoA → Acetoacetyl-CoA + Succinate | cytosol | 2.8.3.5 | WP_085869587.1 or (WP_085869357.1 and WP_085869587.1) or (WP_085869586.1 and WP_085869587.1) | -
Pyruvate,phosphate dikinase. | ATP + Phosphate + Pyruvate → AMP + H+ + Phosphoenolpyruvate + Diphosphate | cytosol | 2.7.9.1 | WP_085868609.1 | -

Genes: WP_085869275.1, WP_085869445.1, WP_085867028.1, WP_085867528.1, WP_085868100.1, WP_085869587.1, WP_085869357.1, WP_085869586.1, WP_085868609.1